L-arginine degradation via ADI pathway in Actinokineospora auranticolor

Class: Amino-acid degradation. Proteins placed by automatic annotation (unreviewed entries).

Sub-pathway: carbamoyl phosphate from L-arginine
Step 1 of 2: arginine deiminase (EC 3.5.3.6). Genes: arcA (CLV40_13943, A0A2S6GBZ1), arcA (CLV40_10716, A0A2S6GQB2)
  L-arginine + H2O = L-citrulline + NH4(+) [RHEA:19597]
